Pathway: Tyrosine metabolism - Xiashengella succiniciproducens
KEGG pathway alkq00350
Organism: Xiashengella succiniciproducens (Prokaryotes > Bacteria > Bacteroidota > Xiashengella)
Derived from the reference map by orthology, which does not show that the pathway is active here.
Class: Metabolism > Amino acid metabolism

Reactions
L-Tyrosine <=> 3-(4-Hydroxyphenyl)pyruvate. L-Tyrosine + 2-Oxoglutarate <=> 3-(4-Hydroxyphenyl)pyruvate + L-Glutamate (R00734, EC 2.6.1.1, 2.6.1.9). Catalysed by aspartate aminotransferase: M9189_02230, M9189_05770; histidinol-phosphate aminotransferase: hisC (M9189_01865).
L-Tyrosine <=> Phenol. L-Tyrosine + H2O <=> Phenol + Pyruvate + Ammonia (R00728, EC 4.1.99.2). Catalysed by tyrosine phenol-lyase: M9189_07190.
